Clusters of the STRING functional association network
Organism: Pichia membranifaciens NRRL Y-2026

ATPase regulator activity, and Heat shock protein 70kD, C-terminal domain superfamily: PICMEDRAFT_18179, PICMEDRAFT_17206, PICMEDRAFT_17291, PICMEDRAFT_31487, PICMEDRAFT_10534, PICMEDRAFT_10606
Heat shock protein 70, conserved site, and PAM complex, Tim23 associated import motor: PICMEDRAFT_37562, PICMEDRAFT_73475, PICMEDRAFT_123971, PICMEDRAFT_26104, PICMEDRAFT_14936
ClpA/B family, and Regulation of ornithine decarboxylase (ODC): PICMEDRAFT_18572, PICMEDRAFT_60607, PICMEDRAFT_15836, PICMEDRAFT_14633, PICMEDRAFT_14738
Mixed, incl. Protein peptidyl-prolyl isomerization, and Hsp90 protein binding: PICMEDRAFT_73704, PICMEDRAFT_17913, PICMEDRAFT_16902, PICMEDRAFT_73139, PICMEDRAFT_34265, PICMEDRAFT_16269, PICMEDRAFT_21719, PICMEDRAFT_16580, PICMEDRAFT_15155, PICMEDRAFT_71713, PICMEDRAFT_31500, PICMEDRAFT_14254, PICMEDRAFT_14524, PICMEDRAFT_14496, PICMEDRAFT_22307, PICMEDRAFT_14706
Mixed, incl. Activator of Hsp90 ATPase, Aha1, and Protein peptidyl-prolyl isomerization: PICMEDRAFT_73704, PICMEDRAFT_17913, PICMEDRAFT_16902, PICMEDRAFT_73139, PICMEDRAFT_15155, PICMEDRAFT_71713, PICMEDRAFT_14524, PICMEDRAFT_14706
Heat shock factor, and CS domain: PICMEDRAFT_16269, PICMEDRAFT_21719, PICMEDRAFT_16580, PICMEDRAFT_31500, PICMEDRAFT_14254
Chaperonin-mediated protein folding, and Cell death: PICMEDRAFT_37638, PICMEDRAFT_73743, PICMEDRAFT_65103, PICMEDRAFT_74472, PICMEDRAFT_59513, PICMEDRAFT_73492, PICMEDRAFT_24355, PICMEDRAFT_16145, PICMEDRAFT_72468, PICMEDRAFT_32937, PICMEDRAFT_11478, PICMEDRAFT_15469, PICMEDRAFT_32046, PICMEDRAFT_29750, PICMEDRAFT_14007, PICMEDRAFT_70215, PICMEDRAFT_14153, PICMEDRAFT_70422, PICMEDRAFT_14521, PICMEDRAFT_57465
Chaperonin-mediated protein folding: PICMEDRAFT_37638, PICMEDRAFT_73743, PICMEDRAFT_74472, PICMEDRAFT_73492, PICMEDRAFT_24355, PICMEDRAFT_16145, PICMEDRAFT_32937, PICMEDRAFT_11478, PICMEDRAFT_15469, PICMEDRAFT_29750, PICMEDRAFT_14007, PICMEDRAFT_70215, PICMEDRAFT_14153, PICMEDRAFT_14521, PICMEDRAFT_57465
Chaperonin-containing T-complex: PICMEDRAFT_74472, PICMEDRAFT_73492, PICMEDRAFT_16145, PICMEDRAFT_32937, PICMEDRAFT_14007, PICMEDRAFT_14153, PICMEDRAFT_14521, PICMEDRAFT_57465
Mixed, incl. EF-hand domain, and Calcium-mediated signaling: PICMEDRAFT_18295, PICMEDRAFT_74347, PICMEDRAFT_73657, PICMEDRAFT_12670, PICMEDRAFT_172260, PICMEDRAFT_74399, PICMEDRAFT_176349, PICMEDRAFT_17495, PICMEDRAFT_27772, PICMEDRAFT_72282, PICMEDRAFT_128038, PICMEDRAFT_64325, PICMEDRAFT_11400, PICMEDRAFT_11588, PICMEDRAFT_15406, PICMEDRAFT_15483, PICMEDRAFT_22354, PICMEDRAFT_27628, PICMEDRAFT_71775, PICMEDRAFT_10946, PICMEDRAFT_70571, PICMEDRAFT_48285, PICMEDRAFT_14490, PICMEDRAFT_70702
Prefoldin: PICMEDRAFT_37638, PICMEDRAFT_73743, PICMEDRAFT_24355, PICMEDRAFT_11478, PICMEDRAFT_29750
Amino acid transporter, transmembrane domain, and ATP:ADP antiporter activity: PICMEDRAFT_18426, PICMEDRAFT_18435, PICMEDRAFT_34157, PICMEDRAFT_31448, PICMEDRAFT_70754, PICMEDRAFT_14949
Mixed, incl. EF-hand domain, and Calcium-mediated signaling: PICMEDRAFT_18295, PICMEDRAFT_74347, PICMEDRAFT_12670, PICMEDRAFT_172260, PICMEDRAFT_74399, PICMEDRAFT_176349, PICMEDRAFT_11400, PICMEDRAFT_11588, PICMEDRAFT_15406, PICMEDRAFT_15483, PICMEDRAFT_27628, PICMEDRAFT_71775, PICMEDRAFT_10946, PICMEDRAFT_70571, PICMEDRAFT_48285, PICMEDRAFT_14490, PICMEDRAFT_70702
Spliceosomal snRNP complex, and mRNA cis splicing, via spliceosome: PICMEDRAFT_13756, PICMEDRAFT_74862, PICMEDRAFT_37582, PICMEDRAFT_22582, PICMEDRAFT_18254, PICMEDRAFT_19205, PICMEDRAFT_18135, PICMEDRAFT_18461, PICMEDRAFT_17469, PICMEDRAFT_18088, PICMEDRAFT_60418, PICMEDRAFT_74173, PICMEDRAFT_73077, PICMEDRAFT_17045, LSM3, PICMEDRAFT_171878, PICMEDRAFT_16169, PICMEDRAFT_72653, LSM8, PICMEDRAFT_126964, PICMEDRAFT_16654, PICMEDRAFT_72929, PICMEDRAFT_72936, PICMEDRAFT_33784, PICMEDRAFT_15100, PICMEDRAFT_72635, PICMEDRAFT_32546, PICMEDRAFT_15320, PICMEDRAFT_32732, PICMEDRAFT_15192, PICMEDRAFT_120117, PICMEDRAFT_30683, PICMEDRAFT_19345, PICMEDRAFT_14027, PICMEDRAFT_32623, PICMEDRAFT_70297, PICMEDRAFT_70266, PICMEDRAFT_14564, PICMEDRAFT_14262, PICMEDRAFT_70816, PICMEDRAFT_29988, PICMEDRAFT_28966, PICMEDRAFT_29967
U2-type spliceosomal complex, and U2 snRNP: PICMEDRAFT_18254, PICMEDRAFT_19205, PICMEDRAFT_18135, PICMEDRAFT_18461, PICMEDRAFT_17469, PICMEDRAFT_18088, PICMEDRAFT_60418, PICMEDRAFT_73077, PICMEDRAFT_16169, PICMEDRAFT_72653, PICMEDRAFT_16654, PICMEDRAFT_72936, PICMEDRAFT_15100, PICMEDRAFT_72635, PICMEDRAFT_32546, PICMEDRAFT_32732, PICMEDRAFT_30683, PICMEDRAFT_19345, PICMEDRAFT_14027, PICMEDRAFT_32623, PICMEDRAFT_14564, PICMEDRAFT_14262, PICMEDRAFT_29988, PICMEDRAFT_29967
Mixed, incl. U2 snRNP, and CPSF A subunit region: PICMEDRAFT_18254, PICMEDRAFT_18135, PICMEDRAFT_17469, PICMEDRAFT_60418, PICMEDRAFT_16169, PICMEDRAFT_15100, PICMEDRAFT_72635, PICMEDRAFT_32546, PICMEDRAFT_32732, PICMEDRAFT_30683, PICMEDRAFT_14564, PICMEDRAFT_29988
U2 snRNP: PICMEDRAFT_60418, PICMEDRAFT_16169, PICMEDRAFT_32546, PICMEDRAFT_32732, PICMEDRAFT_14564
Mixed, incl. Ca2+ pathway, and Calcium channel activity: PICMEDRAFT_18295, PICMEDRAFT_74347, PICMEDRAFT_12670, PICMEDRAFT_70571, PICMEDRAFT_48285, PICMEDRAFT_14490, PICMEDRAFT_70702
U4 snRNP, and Sm-like protein Lsm6/SmF: PICMEDRAFT_18461, PICMEDRAFT_18088, PICMEDRAFT_73077, PICMEDRAFT_72653, PICMEDRAFT_19345, PICMEDRAFT_32623, PICMEDRAFT_29967
U4/U6 x U5 tri-snRNP complex: PICMEDRAFT_74862, PICMEDRAFT_37582, PICMEDRAFT_22582, PICMEDRAFT_74173, PICMEDRAFT_17045, LSM3, PICMEDRAFT_171878, LSM8, PICMEDRAFT_126964, PICMEDRAFT_72929, PICMEDRAFT_15320, PICMEDRAFT_15192, PICMEDRAFT_70297, PICMEDRAFT_70266, PICMEDRAFT_28966
U6 snRNP, and snoRNA splicing: PICMEDRAFT_37582, PICMEDRAFT_22582, PICMEDRAFT_74173, LSM3, PICMEDRAFT_171878, LSM8, PICMEDRAFT_126964, PICMEDRAFT_72929
Spliceosomal tri-snRNP complex assembly, and Pre-mRNA-splicing factor Syf1-like: PICMEDRAFT_74862, PICMEDRAFT_17045, PICMEDRAFT_70297, PICMEDRAFT_70266, PICMEDRAFT_28966
Spliceosomal complex: PICMEDRAFT_74402, PICMEDRAFT_17415, PICMEDRAFT_35718, PICMEDRAFT_18924, PICMEDRAFT_36426, PICMEDRAFT_73866, PICMEDRAFT_59335, PICMEDRAFT_17508, PICMEDRAFT_129696, PICMEDRAFT_17171, PICMEDRAFT_68556, PICMEDRAFT_72855, PICMEDRAFT_20618, PICMEDRAFT_76882, PICMEDRAFT_71871, PICMEDRAFT_122823, PICMEDRAFT_30177, PICMEDRAFT_14191, PICMEDRAFT_18984, PICMEDRAFT_28978, PICMEDRAFT_70530, PICMEDRAFT_70695, PICMEDRAFT_23872, PICMEDRAFT_10003
Mixed, incl. Prp19 complex, and Generation of catalytic spliceosome for second transesterification step: PICMEDRAFT_74402, PICMEDRAFT_17415, PICMEDRAFT_35718, PICMEDRAFT_18924, PICMEDRAFT_73866, PICMEDRAFT_59335, PICMEDRAFT_129696, PICMEDRAFT_72855, PICMEDRAFT_20618, PICMEDRAFT_76882, PICMEDRAFT_71871, PICMEDRAFT_30177, PICMEDRAFT_14191, PICMEDRAFT_28978, PICMEDRAFT_70530, PICMEDRAFT_23872, PICMEDRAFT_10003
Mixed, incl. Pre-mRNA-splicing factor Syf1-like, and Pre-mRNA-splicing factor Cwc2/Slt11: PICMEDRAFT_17415, PICMEDRAFT_73866, PICMEDRAFT_20618, PICMEDRAFT_30177, PICMEDRAFT_14191, PICMEDRAFT_10003
Mixed, incl. mRNA branch site recognition, and Initiation factor eIF-4 gamma, MA3: PICMEDRAFT_74402, PICMEDRAFT_59335, PICMEDRAFT_72855, PICMEDRAFT_70530, PICMEDRAFT_23872
RES complex, and snoRNA splicing: PICMEDRAFT_17508, PICMEDRAFT_17171, PICMEDRAFT_68556, PICMEDRAFT_122823, PICMEDRAFT_70695
Mixed, incl. RNA Polymerase II Transcription Termination, and Exon-exon junction complex: PICMEDRAFT_17611, PICMEDRAFT_18022, PICMEDRAFT_17811, PICMEDRAFT_177214, PICMEDRAFT_33622, PICMEDRAFT_15034, PICMEDRAFT_15098, PICMEDRAFT_71416, PICMEDRAFT_20925, PICMEDRAFT_23573, PICMEDRAFT_14026, PICMEDRAFT_47466, PICMEDRAFT_14155, PICMEDRAFT_15935, PICMEDRAFT_22290
Mixed, incl. Exon-exon junction complex, and poly(A) binding: PICMEDRAFT_18022, PICMEDRAFT_17811, PICMEDRAFT_33622, PICMEDRAFT_14155, PICMEDRAFT_15935, PICMEDRAFT_22290
U2AF complex, and Eukaryotic initiation factor 4G binding: PICMEDRAFT_177214, PICMEDRAFT_15098, PICMEDRAFT_20925, PICMEDRAFT_14026, PICMEDRAFT_47466
U1 snRNP: PICMEDRAFT_73591, PICMEDRAFT_15724, PICMEDRAFT_32696, PICMEDRAFT_14467, PICMEDRAFT_71061
Myosin II complex, and CH domain superfamily: PICMEDRAFT_172260, PICMEDRAFT_74399, PICMEDRAFT_176349, PICMEDRAFT_11588, PICMEDRAFT_71775
Mixed, incl. Ribonucleoprotein granule, and CCR4-NOT core complex: PICMEDRAFT_60770, PICMEDRAFT_18595, PICMEDRAFT_18344, PICMEDRAFT_13736, PICMEDRAFT_23142, PICMEDRAFT_64868, PICMEDRAFT_17799, PICMEDRAFT_74098, PICMEDRAFT_13102, PICMEDRAFT_17864, PICMEDRAFT_17959, PICMEDRAFT_16837, PICMEDRAFT_16862, PICMEDRAFT_27942, PICMEDRAFT_35807, PICMEDRAFT_17026, PICMEDRAFT_73247, PICMEDRAFT_73344, PICMEDRAFT_17138, PICMEDRAFT_17132, PICMEDRAFT_63904, PICMEDRAFT_17282, PICMEDRAFT_73590, PICMEDRAFT_16233, PICMEDRAFT_18623, PICMEDRAFT_73281, PICMEDRAFT_26740, PICMEDRAFT_16402, PICMEDRAFT_33088, PICMEDRAFT_15260, PICMEDRAFT_72891, PICMEDRAFT_15352, PICMEDRAFT_31833, PICMEDRAFT_15525, PICMEDRAFT_58058, PICMEDRAFT_10632, PICMEDRAFT_31037, PICMEDRAFT_30906, PICMEDRAFT_32500, PICMEDRAFT_15723, PICMEDRAFT_15779, PICMEDRAFT_122094, PAN3, PICMEDRAFT_32168, PICMEDRAFT_16007, PICMEDRAFT_13959, PICMEDRAFT_32349, PICMEDRAFT_14336, PICMEDRAFT_72224, PICMEDRAFT_70416, PICMEDRAFT_87861, PICMEDRAFT_14025, PICMEDRAFT_26869, PICMEDRAFT_70722, PICMEDRAFT_57207, PICMEDRAFT_14840
Mixed, incl. Ribonucleoprotein granule, and RNA recognition motif: PICMEDRAFT_60770, PICMEDRAFT_23142, PICMEDRAFT_64868, PICMEDRAFT_13102, PICMEDRAFT_17864, PICMEDRAFT_17959, PICMEDRAFT_16862, PICMEDRAFT_27942, PICMEDRAFT_35807, PICMEDRAFT_17026, PICMEDRAFT_73247, PICMEDRAFT_73344, PICMEDRAFT_17138, PICMEDRAFT_17132, PICMEDRAFT_17282, PICMEDRAFT_73590, PICMEDRAFT_16233, PICMEDRAFT_73281, PICMEDRAFT_26740, PICMEDRAFT_16402, PICMEDRAFT_33088, PICMEDRAFT_15260, PICMEDRAFT_72891, PICMEDRAFT_15352, PICMEDRAFT_31833, PICMEDRAFT_15525, PICMEDRAFT_58058, PICMEDRAFT_10632, PICMEDRAFT_31037, PICMEDRAFT_30906, PICMEDRAFT_32500, PICMEDRAFT_15723, PICMEDRAFT_15779, PICMEDRAFT_122094, PAN3, PICMEDRAFT_32168, PICMEDRAFT_16007, PICMEDRAFT_32349, PICMEDRAFT_14336, PICMEDRAFT_72224, PICMEDRAFT_70416, PICMEDRAFT_14025, PICMEDRAFT_26869, PICMEDRAFT_70722, PICMEDRAFT_14840
Mixed, incl. Cytoplasmic stress granule, and RNA recognition motif: PICMEDRAFT_23142, PICMEDRAFT_64868, PICMEDRAFT_13102, PICMEDRAFT_17864, PICMEDRAFT_17959, PICMEDRAFT_16862, PICMEDRAFT_27942, PICMEDRAFT_35807, PICMEDRAFT_73247, PICMEDRAFT_73344, PICMEDRAFT_17282, PICMEDRAFT_73281, PICMEDRAFT_26740, PICMEDRAFT_16402, PICMEDRAFT_33088, PICMEDRAFT_15260, PICMEDRAFT_72891, PICMEDRAFT_15352, PICMEDRAFT_15525, PICMEDRAFT_30906, PICMEDRAFT_32500, PICMEDRAFT_15723, PICMEDRAFT_15779, PICMEDRAFT_122094, PAN3, PICMEDRAFT_32168, PICMEDRAFT_32349, PICMEDRAFT_14336, PICMEDRAFT_70416, PICMEDRAFT_14025, PICMEDRAFT_70722, PICMEDRAFT_14840
Mixed, incl. Cytoplasmic stress granule, and PAN complex: PICMEDRAFT_23142, PICMEDRAFT_64868, PICMEDRAFT_13102, PICMEDRAFT_17864, PICMEDRAFT_17959, PICMEDRAFT_16862, PICMEDRAFT_27942, PICMEDRAFT_35807, PICMEDRAFT_73344, PICMEDRAFT_16402, PICMEDRAFT_33088, PICMEDRAFT_15260, PICMEDRAFT_72891, PICMEDRAFT_15352, PICMEDRAFT_15525, PICMEDRAFT_32500, PICMEDRAFT_15723, PICMEDRAFT_15779, PICMEDRAFT_122094, PAN3, PICMEDRAFT_32168, PICMEDRAFT_14336, PICMEDRAFT_70416, PICMEDRAFT_14025, PICMEDRAFT_70722
Mixed, incl. Eukaryotic translation initiation factor 4F complex, and PAN complex: PICMEDRAFT_23142, PICMEDRAFT_64868, PICMEDRAFT_16862, PICMEDRAFT_27942, PICMEDRAFT_35807, PICMEDRAFT_73344, PICMEDRAFT_16402, PICMEDRAFT_15260, PICMEDRAFT_32500, PICMEDRAFT_15723, PICMEDRAFT_122094, PAN3, PICMEDRAFT_32168, PICMEDRAFT_14025, PICMEDRAFT_70722
Mixed, incl. Eukaryotic translation initiation factor 4F complex, and Interferon Signaling: PICMEDRAFT_23142, PICMEDRAFT_16862, PICMEDRAFT_27942, PICMEDRAFT_73344, PICMEDRAFT_16402, PICMEDRAFT_15260, PICMEDRAFT_32500, PICMEDRAFT_122094, PICMEDRAFT_14025, PICMEDRAFT_70722
Eukaryotic translation initiation factor 4F complex, and RNA strand-exchange activity: PICMEDRAFT_23142, PICMEDRAFT_16862, PICMEDRAFT_73344, PICMEDRAFT_16402, PICMEDRAFT_70722
Mixed, incl. DNA2/NAM7-like helicase, and Translation release factor complex: PICMEDRAFT_13102, PICMEDRAFT_17959, PICMEDRAFT_33088, PICMEDRAFT_72891, PICMEDRAFT_15525, PICMEDRAFT_14336, PICMEDRAFT_70416
